Solute transport > carrier-mediated transport > DMT superfamily > glutathione transporter (CLT)
Lotus japonicus, MapMan bin assignment (PLAZA 5.0)

Identifier: 24.2.1.3
Parent bin: Solute transport > carrier-mediated transport > DMT superfamily

Genes assigned to this bin (3):
- Lj1g0009324
- Lj6g0021604
- LjContig00564g0011816
